# RNA biosynthesis > transcriptional regulation > transcription factor (GRAS)

Organism: Citrus clementina
Source: MapMan bin assignment (PLAZA 5.0)

Genes assigned to this bin (45):
Ciclev10006875m.g, Ciclev10019094m.g, LOC18031251, LOC18031293, LOC18031396, LOC18031488, LOC18032155, LOC18034429, LOC18034560, LOC18034803, LOC18035228, LOC18036305, LOC18036453, LOC18037057, LOC18037167, LOC18037577, LOC18037581, LOC18038777, LOC18039015, LOC18039637, LOC18039780, LOC18039847, LOC18041590, LOC18041721, LOC18042809,
LOC18043322, LOC18044613, LOC18045496, LOC18046894, LOC18047502, LOC18048172, LOC18048780, LOC18049150, LOC18049329, LOC18050000, LOC18050540, LOC18050616, LOC18051148, LOC18052950, LOC18053099, LOC18053492, LOC18054580, LOC18054807, LOC18055283, LOC18055572

Identifier: 15.5.12
Parent bin: RNA biosynthesis > transcriptional regulation
